MapMan bin: Protein modification > phosphorylation > AGC protein kinase superfamily > protein kinase (AGC-VIII)
Species: Arabidopsis thaliana
Database: MapMan bin assignment (MapMan store resource 532)
Identifier: 18.4.6.5
Parent bin: Protein modification > phosphorylation > AGC protein kinase superfamily

Genes assigned to this bin (22):
- AT5G40030 (Protein kinase superfamily protein)
- WAG2 (Protein kinase superfamily protein)
- D6PK (D6 protein kinase)
- D6PKL2 (D6 protein kinase like 2)
- AGC1.7 (AGC kinase 1.7)
- D6PKL1 (D6 protein kinase like 1)
- ATPK7 (Protein kinase superfamily protein)
- KIPK (KCBP-interacting protein kinase)
- PID2 (AGC (cAMP-dependent, cGMP-dependent and protein kinase C) kinase family protein)
- UCN (Protein kinase superfamily protein)
- AGC2-1 (AGC (cAMP-dependent, cGMP-dependent and protein kinase C) kinase family protein)
- WAG1 (WAG 1)
- AT2G36350 (Protein kinase superfamily protein)
- AT4G13000 (AGC (cAMP-dependent, cGMP-dependent and protein kinase C) kinase family protein)
- AGC1.5 (AGC kinase 1.5)
- PHOT2 (phototropin 2)
- UCNL (AGC (cAMP-dependent, cGMP-dependent and protein kinase C) kinase family protein)
- PHOT1 (phototropin 1)
- PID (Protein kinase superfamily protein)
- RSH3
- AT5G03640 (Protein kinase superfamily protein)
- AT2G44830 (Protein kinase superfamily protein)
